Organism: Niallia nealsonii. Proteins placed by automatic annotation (unreviewed entries).

Sub-pathway: (S)-allantoin from urate
Step 3 of 3: 2-oxo-4-hydroxy-4-carboxy-5-ureidoimidazoline decarboxylase (EC 4.1.1.97). Genes: uraD (CWS01_21400, A0A2N0YWM0)
  5-hydroxy-2-oxo-4-ureido-2,5-dihydro-1H-imidazole-5-carboxylate + H(+) = (S)-allantoin + CO2 [RHEA:26301]

Pathway: urate degradation (purine metabolism) in Niallia nealsonii.
